Oleispira_sp__MAG_04__testmultiplegenomes_RAST_fbamodel_SEED_model (TheMEMOLab/SalmonMicrobialGenomeAtlas_SMGA), a genome-scale metabolic model of Oleispira sp.: subsystems with one or two reactions
The model file names no subsystems; reactions are grouped by the subsystem or pathway that their identifiers have in BiGG, VMH, KEGG or MetaCyc, so a group may be only a fragment of its pathway.

glycerol-3-phosphate to cytochrome bo oxidase electron transfer
- Glycerol-3-phosphate + Ubiquinone-8 => Glycerone-phosphate + Ubiquinol-8 in the cytosol_0. sn glycerol 3 phosphate ubiquinone 8 oxidoreductase (EC 1.1.5.3, 1.1.99.5), encoded by Oleispira_sp._MAG_04__testmultiplegenomes.RAST.CDS.2956.
- Glycerol-3-phosphate + 2-Demethylmenaquinone 8 => Glycerone-phosphate + 2-Demethylmenaquinol 8 in the cytosol_0. anaerobic glycerol 3 phosphate dehydrogenase (EC 1.1.5.3, 1.1.99.5), encoded by Oleispira_sp._MAG_04__testmultiplegenomes.RAST.CDS.2956.

(aminomethyl)phosphonate degradation
- H2O + PPi => 2 Phosphate + H+ in the cytosol_0. diphosphate phosphohydrolase (EC 3.6.1.1), encoded by Oleispira_sp._MAG_04__testmultiplegenomes.RAST.CDS.2861 or Oleispira_sp._MAG_04__testmultiplegenomes.RAST.CDS.3588.

Taurine and hypotaurine metabolism
- ATP + Acetate <=> ADP + Acetylphosphate in the cytosol_0. ATP:acetate phosphotransferase (EC 2.7.2.1, 2.7.2.15), encoded by Oleispira_sp._MAG_04__testmultiplegenomes.RAST.CDS.2731 or Oleispira_sp._MAG_04__testmultiplegenomes.RAST.CDS.3024.
- Phosphate + Acetyl-CoA <=> CoA + Acetylphosphate in the cytosol_0. acetyl CoA phosphate acetyltransferase (EC 2.3.1.8), encoded by Oleispira_sp._MAG_04__testmultiplegenomes.RAST.CDS.2732.

Carbon fixation pathways in prokaryotes
- NADPH + Acrylyl-CoA <=> NADP + Propionyl-CoA in the cytosol_0. propanoyl CoA NADP plus 2 oxidoreductase (EC 1.3.1.-, 1.3.1.84), encoded by Oleispira_sp._MAG_04__testmultiplegenomes.RAST.CDS.2974.

superoxide radicals degradation
- O2 + H2O2 => 2 H+ + 2 O2- in the cytosol_0. Superoxide:superoxide oxidoreductase (EC 1.15.1.1), encoded by Oleispira_sp._MAG_04__testmultiplegenomes.RAST.CDS.763.

TCA cycle VII (acetate-producers)
- L-Malate + Ubiquinone-8 => Oxaloacetate + Ubiquinol-8 in the cytosol_0. FAD dependent malate dehydrogenase (EC 1.1.5.4, 1.1.99.16), encoded by Oleispira_sp._MAG_04__testmultiplegenomes.RAST.CDS.1127 or Oleispira_sp._MAG_04__testmultiplegenomes.RAST.CDS.1990.

ATP biosynthesis
- ADP [cytosol_0] + Phosphate [cytosol_0] + 4 H+ [extracellular_0] <=> H2O [cytosol_0] + ATP [cytosol_0] + 3 H+ [cytosol_0]. F1 ATPase (EC 3.6.3.14, 7.1.2.2), encoded by Oleispira_sp._MAG_04__testmultiplegenomes.RAST.CDS.870 or Oleispira_sp._MAG_04__testmultiplegenomes.RAST.CDS.869 or (Oleispira_sp._MAG_04__testmultiplegenomes.RAST.CDS.872 and Oleispira_sp._MAG_04__testmultiplegenomes.RAST.CDS.875 and (Oleispira_sp._MAG_04__testmultiplegenomes.RAST.CDS.867 or Oleispira_sp._MAG_04__testmultiplegenomes.RAST.CDS.194) and Oleispira_sp._MAG_04__testmultiplegenomes.RAST.CDS.873 and Oleispira_sp._MAG_04__testmultiplegenomes.RAST.CDS.871 and Oleispira_sp._MAG_04__testmultiplegenomes.RAST.CDS.874) or Oleispira_sp._MAG_04__testmultiplegenomes.RAST.CDS.868.

aerobic respiration I (cytochrome c)
- NADH + H+ + Ubiquinone-8 => NAD + Ubiquinol-8 in the cytosol_0. dihydronicotinamide adenine dinucleotide coenzyme Q reductase (EC 1.6.5.2, 1.6.5.3, 1.6.5.9), encoded by Oleispira_sp._MAG_04__testmultiplegenomes.RAST.CDS.3411 or Oleispira_sp._MAG_04__testmultiplegenomes.RAST.CDS.1641.

pentose phosphate pathway (oxidative branch) I
- NADP + D-glucose-6-phosphate => NADPH + H+ + 6-phospho-D-glucono-1-5-lactone in the cytosol_0. D glucose 6 phosphate NADP plus 1 oxidoreductase (EC 1.1.1.363, 1.1.1.49), encoded by Oleispira_sp._MAG_04__testmultiplegenomes.RAST.CDS.375.

methanogenesis from H2 and CO2
- H2O + Formyl-methanofurans + 2 Oxidizedferredoxin <=> CO2 + H+ + Methanofurans + 2 Reducedferredoxin in the cytosol_0. rxn46184_c0 (EC 1.2.7.12), encoded by Oleispira_sp._MAG_04__testmultiplegenomes.RAST.CDS.1279.

Biosynthesis of siderophore group nonribosomal peptides
- H2O + Isochorismate => Pyruvate + 2,3-Dihydroxy-2,3-dihydrobenzoate in the cytosol_0. Isochorismate pyruvate-hydrolase (EC 3.3.2.1), encoded by Oleispira_sp._MAG_04__testmultiplegenomes.RAST.CDS.2690.

Caprolactam degradation
- NADPH + O2 + H+ + Cyclohexanone => H2O + NADP + 2-Oxepanone in the cytosol_0. Cyclohexanone NADPH oxygen oxidoreductase 6 hydroxylating 1 2 lactonizing (EC 1.14.13.22), encoded by Oleispira_sp._MAG_04__testmultiplegenomes.RAST.CDS.3043 or Oleispira_sp._MAG_04__testmultiplegenomes.RAST.CDS.2371.

superpathway of (Kdo)2-lipid A biosynthesis
- D-Arabinose5-phosphate <=> D-Ribulose5-phosphate in the cytosol_0. D arabinose 5 phosphate aldose ketose isomerase (EC 5.3.1.13), encoded by Oleispira_sp._MAG_04__testmultiplegenomes.RAST.CDS.657.

Lipid A-core biosynthesis (E. coli K-12)
- 3 H+ + kdo2-lipid a + ADP-L-glycero-D-manno-heptose <=> ADP + heptosyl-kdo2-lipidA in the cytosol_0. heptosyltransferase I (LPS core synthesis) (EC 2.4.-.-), encoded by Oleispira_sp._MAG_04__testmultiplegenomes.RAST.CDS.704.
- ADP-L-glycero-D-manno-heptose + heptosyl-kdo2-lipidA => heptosyl-heptosyl-kdo2-lipidA + ADP in the cytosol_0. heptosyltransferase II (LPS core synthesis) (EC 2.-.-.-), encoded by unknown gene.

Polycyclic aromatic hydrocarbon degradation
- NADH + O2 + 2 H+ + 1-Hydroxy-2-naphthoate => H2O + NAD + CO2 + 1,2-Naphthalenediol in the cytosol_0. 1 hydroxy 2 naphthoate NADH oxygen oxidoreductase 2 hydroxylating decarboxylating (EC 1.14.13.1, 1.14.13.135), encoded by Oleispira_sp._MAG_04__testmultiplegenomes.RAST.CDS.14.

Inositol phosphate metabolism
- H2O + Inositol 1-phosphate => Phosphate + L-Inositol in the cytosol_0. 1D myo Inositol 1 phosphate phosphohydrolase (EC 3.1.3.25), encoded by Oleispira_sp._MAG_04__testmultiplegenomes.RAST.CDS.3339.
- H2O + Inositol 4-phosphate => Phosphate + L-Inositol in the cytosol_0. 1D myo Inositol 4 phosphate phosphohydrolase (EC 3.1.3.25), encoded by Oleispira_sp._MAG_04__testmultiplegenomes.RAST.CDS.3339.

sporopollenin precursors biosynthesis
- H2O + Lauroyl-CoA => CoA + H+ + ddca in the cytosol_0. lauroyl CoA hydrolase (EC 3.1.2.2), encoded by Oleispira_sp._MAG_04__testmultiplegenomes.RAST.CDS.3625.

Cyanoamino acid metabolism
- L-Glutamate + L-3-Cyanoalanine <=> H2O + gamma-Glutamyl-beta-cyanoalanine in the cytosol_0. (5-Glutamyl)-peptide:amino-acid 5-glutamyltransferase (EC 2.3.2.2), encoded by Oleispira_sp._MAG_04__testmultiplegenomes.RAST.CDS.3190.

L-lysine biosynthesis I
- Pyruvate + L-Aspartate4-semialdehyde => 2 H2O + H+ + Dihydrodipicolinate in the cytosol_0. L Aspartate 4 semialdehyde hydro lyase adding pyruvate and cyclizing (EC 4.2.1.52), encoded by Oleispira_sp._MAG_04__testmultiplegenomes.RAST.CDS.850.

superpathway of phospholipid biosynthesis I (bacteria)
- Glycerol-3-phosphate + strcoa => CoA + 1-octadecanoyl-sn-glycerol 3-phosphate in the cytosol_0. acyl CoA sn glycerol 3 phosphate 1 O acyltransferase (EC 2.3.1.15), encoded by Oleispira_sp._MAG_04__testmultiplegenomes.RAST.CDS.3343.

Pentose and glucuronate interconversions
- UTP + Glucose-1-phosphate => PPi + UDP-glucose in the cytosol_0. UTP:alpha-D-glucose-1-phosphate uridylyltransferase (EC 2.7.7.9), encoded by Oleispira_sp._MAG_04__testmultiplegenomes.RAST.CDS.376.

Lysine degradation
- 2-Oxo-6-aminocaproate => H2O + H+ + delta1-Piperideine-2-carboxylate in the cytosol_0. 6-Amino-2-oxohexanoate cyclation, encoded by unknown gene.
- L-Lysine <=> L-beta-Lysine in the cytosol_0. L-Lysine 2,3-aminomutase (EC 5.4.3.2), encoded by Oleispira_sp._MAG_04__testmultiplegenomes.RAST.CDS.3048.

Dioxin degradation
- NADH + O2 + 2 H+ + SALC => H2O + NAD + CO2 + Catechol in the cytosol_0. salicylate NADH oxygen oxidoreductase 1 hydroxylating decarboxylating (EC 1.14.13.1), encoded by Oleispira_sp._MAG_04__testmultiplegenomes.RAST.CDS.14.

rubber biosynthesis
- Isopentenyldiphosphate + Farnesyldiphosphate => PPi + H+ + trans,trans,cis-Geranylgeranyl diphosphate in the cytosol_0. Farnesyl diphosphate Isopentenyl diphosphate farnesyl cistransferase (EC 2.5.1.-), encoded by Oleispira_sp._MAG_04__testmultiplegenomes.RAST.CDS.2259.

glycerol degradation V
- Phosphoenolpyruvate + Glycerone <=> Pyruvate + Glycerone-phosphate in the cytosol_0. Phosphoenolpyruvate:glycerone phosphotransferase (EC 2.7.1.121), encoded by Oleispira_sp._MAG_04__testmultiplegenomes.RAST.CDS.665.

formaldehyde oxidation II (glutathione-dependent)
- NADP + S-(Hydroxymethyl)glutathione <=> NADPH + H+ + S-Formylglutathione in the cytosol_0. S-(hydroxymethyl)glutathione:NADP+ oxidoreductase (EC 1.1.1.284), encoded by Oleispira_sp._MAG_04__testmultiplegenomes.RAST.CDS.1305.

heterolactic fermentation
- NAD + 6-Phospho-D-gluconate => NADH + CO2 + D-Ribulose5-phosphate in the cytosol_0. rxn11040 (EC 1.1.1.343, 1.1.1.44), encoded by Oleispira_sp._MAG_04__testmultiplegenomes.RAST.CDS.1445.

Tyrosine metabolism
- H+ + Fumarate + Acetoacetate <=> H2O + Fumarylacetoacetate in the cytosol_0. 4 fumarylacetoacetate fumarylhydrolase (EC 3.7.1.2), encoded by Oleispira_sp._MAG_04__testmultiplegenomes.RAST.CDS.2036.

D-Alanine metabolism
- D-Alanine => L-Alanine in the cytosol_0. alanine racemase (EC 5.1.1.1), encoded by Oleispira_sp._MAG_04__testmultiplegenomes.RAST.CDS.1991.
- ATP + 2 D-Alanine => ADP + Phosphate + H+ + Ala-Ala in the cytosol_0. D-AlanineD-Alanine ligase (ADP-forming) (EC 6.3.2.4), encoded by Oleispira_sp._MAG_04__testmultiplegenomes.RAST.CDS.2822.

Butanoate metabolism
- ATP + CoA + Acetoacetate => PPi + AMP + H+ + Acetoacetyl-CoA in the cytosol_0. Acetoacetate:CoA ligase (AMP-forming) (EC 6.2.1.16), encoded by Oleispira_sp._MAG_04__testmultiplegenomes.RAST.CDS.3849 or Oleispira_sp._MAG_04__testmultiplegenomes.RAST.CDS.393 or Oleispira_sp._MAG_04__testmultiplegenomes.RAST.CDS.1738 or Oleispira_sp._MAG_04__testmultiplegenomes.RAST.CDS.3682.

Biosynthesis of unsaturated fatty acids
- H2O + strcoa => CoA + H+ + ocdca in the cytosol_0. Stearoyl CoA hydrolase (EC 3.1.2.2), encoded by Oleispira_sp._MAG_04__testmultiplegenomes.RAST.CDS.3625.

Tryptophan metabolism
- 2-Amino-3-carboxymuconate semialdehyde => H2O + Quinolinate in the cytosol_0. rxn02989, encoded by unknown gene.

phenylmercury acetate degradation
- NADP + Hg <=> NADPH + H+ + Hg2+ in the cytosol_0. Hg:NADP+ oxidoreductase (EC 1.16.1.1), encoded by Oleispira_sp._MAG_04__testmultiplegenomes.RAST.CDS.3171.

Carotenoid biosynthesis
- 7,9,7',9'-Tetra-cis-lycopene <=> Lycopene in the cytosol_0. 7 9 7 9 tetracis lycopene cis trans isomerase (EC 5.2.1.-, 5.2.1.13), encoded by Oleispira_sp._MAG_04__testmultiplegenomes.RAST.CDS.824.

Selenocompound metabolism
- H2O + ATP + Selenide => Phosphate + AMP + 2 H+ + Selenophosphate in the cytosol_0. ATP:selenide, water phosphotransferase (EC 2.7.9.3), encoded by Oleispira_sp._MAG_04__testmultiplegenomes.RAST.CDS.3587 or Oleispira_sp._MAG_04__testmultiplegenomes.RAST.CDS.2156.

Benzoate degradation
- H+ + 4-Carboxymuconolactone => CO2 + 3-oxoadipate-enol-lactone in the cytosol_0. 4-Carboxymuconolactone carboxy-lyase (EC 4.1.1.44), encoded by Oleispira_sp._MAG_04__testmultiplegenomes.RAST.CDS.3023 or Oleispira_sp._MAG_04__testmultiplegenomes.RAST.CDS.3022.
- 2-Hydroxymuconate => 4-Oxalocrotonate in the cytosol_0. 4-oxalocrotonate tautomerase (EC 5.3.2.-, 5.3.2.6), encoded by Oleispira_sp._MAG_04__testmultiplegenomes.RAST.CDS.711.

L-methionine salvage from L-homocysteine
- Homocysteine + S-Methyl-L-methionine <=> 2 L-Methionine + H+ in the cytosol_0. S methylmethionine homocysteine transmethylase (EC 2.1.1.10), encoded by Oleispira_sp._MAG_04__testmultiplegenomes.RAST.CDS.131.

long-chain fatty acid activation
- ATP + CoA + ocdca => PPi + AMP + H+ + strcoa in the cytosol_0. acyl coenzyme A ligase (EC 6.2.1.3), encoded by Oleispira_sp._MAG_04__testmultiplegenomes.RAST.CDS.3682 or Oleispira_sp._MAG_04__testmultiplegenomes.RAST.CDS.1738 or Oleispira_sp._MAG_04__testmultiplegenomes.RAST.CDS.3849 or Oleispira_sp._MAG_04__testmultiplegenomes.RAST.CDS.393.
- ATP + CoA + Myristic acid => PPi + AMP + H+ + Myristoyl-CoA in the cytosol_0. acyl coenzyme A ligase (EC 6.2.1.3), encoded by Oleispira_sp._MAG_04__testmultiplegenomes.RAST.CDS.3682 or Oleispira_sp._MAG_04__testmultiplegenomes.RAST.CDS.1738 or Oleispira_sp._MAG_04__testmultiplegenomes.RAST.CDS.393 or Oleispira_sp._MAG_04__testmultiplegenomes.RAST.CDS.3849.

Aminobenzoate degradation
- H2O + 4-Nitrophenyl phosphate => Phosphate + PNP in the cytosol_0. 4-Nitrophenyl phosphate phosphohydrolase (EC 3.1.3.1, 3.1.3.2, 3.1.3.41), encoded by Oleispira_sp._MAG_04__testmultiplegenomes.RAST.CDS.2274 or Oleispira_sp._MAG_04__testmultiplegenomes.RAST.CDS.2412 or Oleispira_sp._MAG_04__testmultiplegenomes.RAST.CDS.2275 or Oleispira_sp._MAG_04__testmultiplegenomes.RAST.CDS.2933 or Oleispira_sp._MAG_04__testmultiplegenomes.RAST.CDS.3167.

superpathway of histidine, purine, and pyrimidine biosynthesis
- S-Dihydroorotate + Ubiquinone-8 => Orotate + Ubiquinol-8 in the cytosol_0. S dihydroorotate quinone oxidoreductase (EC 1.3.3.1, 1.3.5.2), encoded by Oleispira_sp._MAG_04__testmultiplegenomes.RAST.CDS.1061.

9-decynoate biosynthesis
- ATP + Decanoate + ACP => PPi + AMP + H+ + Decanoyl-ACP in the cytosol_0. acyl-[acyl-carrier-protein] synthetase  (n-C10:0) (EC 6.2.1.20), encoded by Oleispira_sp._MAG_04__testmultiplegenomes.RAST.CDS.576 or Oleispira_sp._MAG_04__testmultiplegenomes.RAST.CDS.2630.

superpathway of purine nucleotides de novo biosynthesis II
- ATP + Formate + GAR => ADP + Phosphate + H+ + N-Formyl-GAR in the cytosol_0. glycinamide ribonucleotide transformylase (EC 2.1.2.-), encoded by Oleispira_sp._MAG_04__testmultiplegenomes.RAST.CDS.428.

thiazole biosynthesis II (aerobic bacteria)
- 2 H2O + H+ + (2R,5Z)-4-methyl-5-[2-(phosphonatooxy)ethylidene]-2,5-dihydro-1,3-thiazole-2-carboxylate + C-terminal Gly-Gly residue => 1-deoxy-D-xylulose5-phosphate + Iminoglycine + C-terminal Gly-NH-CH(2)-C(O)SH residue in the cytosol_0. thiazole synthase (EC 2.8.1.10), encoded by Oleispira_sp._MAG_04__testmultiplegenomes.RAST.CDS.1452.

L-lysine degradation VII
- H2O2 + 2-Oxo-6-aminocaproate => H2O + CO2 + 5-Aminopentanoate in the cytosol_0. RXN-8243, encoded by unknown gene.

prenylated FMNH2 biosynthesis
- FMNH2 + DMAP <=> Phosphate + 3,3,4,5-tetramethyl-7-[(2S,3S,4R)-2,3,4-trihydroxy-5-(phosphonatooxy)pentyl]-2,3-dihydro-1H,7H-naphtho[1,8-fg]pteridine-9,11(8H,10H)-dione in the cytosol_0. rxn46694_c0 (EC 2.5.1.129), encoded by Oleispira_sp._MAG_04__testmultiplegenomes.RAST.CDS.781.

biotin biosynthesis II
- L-Lysine + 8-Amino-7-oxononanoate <=> 7-8-Diaminononanoate + Allysine in the cytosol_0. L-lysine:8-amino-7-oxononanoate aminotransferase (EC 2.6.1.105), encoded by Oleispira_sp._MAG_04__testmultiplegenomes.RAST.CDS.3444.

pyruvate fermentation to acetate and lactate I
- NAD + CoA + Pyruvate => NADH + CO2 + Acetyl-CoA in the cytosol_0. pyruvate:NAD+ 2-oxidoreductase (CoA-acetylating) (EC 1.2.1.-, 1.2.1.M10, 1.2.4.1), encoded by Oleispira_sp._MAG_04__testmultiplegenomes.RAST.CDS.2501 or Oleispira_sp._MAG_04__testmultiplegenomes.RAST.CDS.2502.

S-methyl-5'-thioadenosine degradation III
- H2O + H+ + 5-Methylthioadenosine => NH3 + 5'-Deoxy-5'-methylthioinosine in the cytosol_0. S methyl 5 thioadenosine amidohydrolase (EC 3.5.4.31), encoded by Oleispira_sp._MAG_04__testmultiplegenomes.RAST.CDS.2229 or Oleispira_sp._MAG_04__testmultiplegenomes.RAST.CDS.2229.
- Phosphate + 5'-Deoxy-5'-methylthioinosine <=> HYXN + methylthioribose-1-phosphate in the cytosol_0. S methyl 5 thioinosine phosphate S methyl 5 thio alpha D ribosyl transferase (EC 2.4.2.44), encoded by Oleispira_sp._MAG_04__testmultiplegenomes.RAST.CDS.3693.

methylerythritol phosphate pathway I
- H2O + 1-Hydroxy-2-methyl-2-butenyl 4-diphosphate + Oxidized-flavodoxins <=> 2 H+ + 2-C-methyl-D-erythritol2-4-cyclodiphosphate + Reduced-flavodoxins in the cytosol_0. rxn43581_c0 (EC 1.17.7.3), encoded by Oleispira_sp._MAG_04__testmultiplegenomes.RAST.CDS.3331.

lipoate biosynthesis and incorporation III (Bacillus)
- Octanoyl-ACP + Gcv-H <=> H+ + ACP + N(6)-octanoyl-L-lysine residue in the cytosol_0. octanoyl:GcvH transferase (EC 2.3.1.181), encoded by Oleispira_sp._MAG_04__testmultiplegenomes.RAST.CDS.1630.

iron reduction and absorption
- NAD + 2 Fe2+ + H+ => 2 fe3 + NADH in the cytosol_0. Fe2 plus NAD plus oxidoreductase (EC 1.16.1.7), encoded by unknown gene.